# Solute transport > carrier-mediated transport > MPC pyruvate carrier complex > component MPC2

Organism: Anthoceros agrestis
Source: MapMan bin assignment (PLAZA 5.0)

Genes assigned to this bin (1):
- AagrBONN_evm.TU.Sc2ySwM_228.1036

Identifier: 24.2.22.2
Parent bin: Solute transport > carrier-mediated transport > MPC pyruvate carrier complex
